glysoja_003712 targets
Glycine soja, PlantRegMap

Method: promoter scan with the factor's binding motif, no further support

Genes with the motif in their promoter (659):
glysoja_000221, glysoja_000242, glysoja_000283, glysoja_000388, glysoja_000405, glysoja_000410, glysoja_000428, glysoja_000509, glysoja_000529, glysoja_000574, glysoja_000715, glysoja_000798, glysoja_000799, glysoja_000816, glysoja_000970, glysoja_001090, glysoja_001324, glysoja_001347, glysoja_001415, glysoja_001488, glysoja_001558, glysoja_001605, glysoja_001632, glysoja_001637, glysoja_001646,
glysoja_001748, glysoja_001814, glysoja_001983, glysoja_002178, glysoja_002197, glysoja_002489, glysoja_002791, glysoja_003040, glysoja_003062, glysoja_003074, glysoja_003080, glysoja_003081, glysoja_003145, glysoja_003339, glysoja_003349, glysoja_003404, glysoja_003432, glysoja_003555, glysoja_003688, glysoja_003754, glysoja_003823, glysoja_003833, glysoja_003874, glysoja_003883, glysoja_003897,
glysoja_004050, glysoja_004056, glysoja_004075, glysoja_004108, glysoja_004139, glysoja_004152, glysoja_004202, glysoja_004287, glysoja_004307, glysoja_004318, glysoja_004458, glysoja_004575, glysoja_004584, glysoja_004592, glysoja_004693, glysoja_004784, glysoja_004798, glysoja_004833, glysoja_005047, glysoja_005106, glysoja_005144, glysoja_005233, glysoja_005360, glysoja_005443, glysoja_005472,
glysoja_005487, glysoja_005545, glysoja_005822, glysoja_005850, glysoja_005864, glysoja_005908, glysoja_005916, glysoja_005924, glysoja_006173, glysoja_006192, glysoja_006267, glysoja_006325, glysoja_006452, glysoja_006548, glysoja_006562, glysoja_006630, glysoja_006665, glysoja_006668, glysoja_006804, glysoja_006936, glysoja_006943, glysoja_006944, glysoja_007045, glysoja_007178, glysoja_007232,
glysoja_007310, glysoja_007318, glysoja_007345, glysoja_007363, glysoja_007437, glysoja_007509, glysoja_007660, glysoja_007719, glysoja_007739, glysoja_007780, glysoja_008031, glysoja_008048, glysoja_008169, glysoja_008208, glysoja_008310, glysoja_008381, glysoja_008441, glysoja_008575, glysoja_008649, glysoja_008685, glysoja_008712, glysoja_008791, glysoja_008916, glysoja_009019, glysoja_009108,
glysoja_009471, glysoja_009500, glysoja_009842, glysoja_009989, glysoja_010026, glysoja_010080, glysoja_010081, glysoja_010098, glysoja_010127, glysoja_010136, glysoja_010175, glysoja_010193, glysoja_010337, glysoja_010338, glysoja_010341, glysoja_010572, glysoja_010584, glysoja_010628, glysoja_010674, glysoja_010695, glysoja_010773, glysoja_010817, glysoja_010854, glysoja_010888, glysoja_010899,
glysoja_010911, glysoja_011025, glysoja_011106, glysoja_011135, glysoja_011366, glysoja_011390, glysoja_011484, glysoja_011489, glysoja_011527, glysoja_011533, glysoja_011586, glysoja_011625, glysoja_011633, glysoja_011666, glysoja_011808, glysoja_011949, glysoja_011964, glysoja_012372, glysoja_012485, glysoja_012519, glysoja_012600, glysoja_012626, glysoja_012628, glysoja_012796, glysoja_013060,
glysoja_013186, glysoja_013228, glysoja_013349, glysoja_013491, glysoja_013649, glysoja_013724, glysoja_013768, glysoja_013809, glysoja_013829, glysoja_013866, glysoja_013951, glysoja_014192, glysoja_014302, glysoja_014443, glysoja_014464, glysoja_014494, glysoja_014786, glysoja_014820, glysoja_014908, glysoja_014926, glysoja_014993, glysoja_015006, glysoja_015158, glysoja_015164, glysoja_015228,
glysoja_015255, glysoja_015281, glysoja_015305, glysoja_015365, glysoja_015379, glysoja_015413, glysoja_015428, glysoja_015432, glysoja_015440, glysoja_015577, glysoja_015702, glysoja_015748, glysoja_015834, glysoja_015883, glysoja_015920, glysoja_015941, glysoja_016041, glysoja_016118, glysoja_016133, glysoja_016138, glysoja_016239, glysoja_016317, glysoja_016330, glysoja_016411, glysoja_016433,
glysoja_016457, glysoja_016499, glysoja_016697, glysoja_016795, glysoja_016798, glysoja_016822, glysoja_016916, glysoja_016927, glysoja_017060, glysoja_017082, glysoja_017104, glysoja_017214, glysoja_017226, glysoja_017314, glysoja_017392, glysoja_017396, glysoja_017574, glysoja_017658, glysoja_017662, glysoja_017722, glysoja_017730, glysoja_018035, glysoja_018059, glysoja_018203, glysoja_018230,
glysoja_018264, glysoja_018350, glysoja_018366, glysoja_018376, glysoja_018383, glysoja_018388, glysoja_018487, glysoja_018508, glysoja_018520, glysoja_018656, glysoja_018675, glysoja_018859, glysoja_018901, glysoja_019011, glysoja_019211, glysoja_019323, glysoja_019331, glysoja_019371, glysoja_019538, glysoja_019725, glysoja_019742, glysoja_019748, glysoja_019780, glysoja_019802, glysoja_019823,
glysoja_019840, glysoja_019892, glysoja_020114, glysoja_020196, glysoja_020445, glysoja_020569, glysoja_020583, glysoja_020595, glysoja_020736, glysoja_020751, glysoja_020831, glysoja_021018, glysoja_021058, glysoja_021072, glysoja_021424, glysoja_021464, glysoja_021486, glysoja_021514, glysoja_021623, glysoja_021628, glysoja_021738, glysoja_021854, glysoja_022004, glysoja_022068, glysoja_022264,
glysoja_022408, glysoja_022425, glysoja_022573, glysoja_022588, glysoja_022613, glysoja_022688, glysoja_022712, glysoja_022719, glysoja_022760, glysoja_022809, glysoja_022810, glysoja_022856, glysoja_022954, glysoja_023035, glysoja_023036, glysoja_023039, glysoja_023121, glysoja_023176, glysoja_023221, glysoja_023236, glysoja_023306, glysoja_023325, glysoja_023431, glysoja_023506, glysoja_023572,
glysoja_023673, glysoja_023751, glysoja_023782, glysoja_023920, glysoja_023968, glysoja_024040, glysoja_024075, glysoja_024235, glysoja_024335, glysoja_024386, glysoja_024405, glysoja_024482, glysoja_024483, glysoja_024543, glysoja_024645, glysoja_024648, glysoja_024685, glysoja_024700, glysoja_024777, glysoja_024808, glysoja_024820, glysoja_024948, glysoja_025033, glysoja_025099, glysoja_025136,
glysoja_025152, glysoja_025492, glysoja_025554, glysoja_025621, glysoja_025624, glysoja_025688, glysoja_025704, glysoja_025831, glysoja_025866, glysoja_025873, glysoja_025885, glysoja_026042, glysoja_026112, glysoja_026170, glysoja_026291, glysoja_026456, glysoja_026489, glysoja_026519, glysoja_026526, glysoja_026561, glysoja_026605, glysoja_026669, glysoja_026688, glysoja_026704, glysoja_026723,
glysoja_027091, glysoja_027271, glysoja_027305, glysoja_027309, glysoja_027347, glysoja_027360, glysoja_027525, glysoja_027614, glysoja_027738, glysoja_027817, glysoja_027832, glysoja_027912, glysoja_027927, glysoja_027982, glysoja_028477, glysoja_028480, glysoja_028545, glysoja_028645, glysoja_028675, glysoja_028696, glysoja_028717, glysoja_028793, glysoja_028882, glysoja_028975, glysoja_029027,
glysoja_029129, glysoja_029139, glysoja_029148, glysoja_029227, glysoja_029309, glysoja_029315, glysoja_029384, glysoja_029386, glysoja_029430, glysoja_029475, glysoja_029637, glysoja_029678, glysoja_029858, glysoja_029918, glysoja_029993, glysoja_030033, glysoja_030073, glysoja_030083, glysoja_030084, glysoja_030103, glysoja_030218, glysoja_030314, glysoja_030447, glysoja_030509, glysoja_030526,
glysoja_030544, glysoja_030592, glysoja_030709, glysoja_030813, glysoja_030973, glysoja_030998, glysoja_031257, glysoja_031262, glysoja_031277, glysoja_031425, glysoja_031506, glysoja_031685, glysoja_031772, glysoja_031819, glysoja_031849, glysoja_031900, glysoja_031915, glysoja_031948, glysoja_032091, glysoja_032138, glysoja_032315, glysoja_032392, glysoja_032456, glysoja_032478, glysoja_032633,
glysoja_032733, glysoja_032962, glysoja_033027, glysoja_033062, glysoja_033195, glysoja_033196, glysoja_033207, glysoja_033248, glysoja_033258, glysoja_033291, glysoja_033294, glysoja_033526, glysoja_033527, glysoja_033650, glysoja_033651, glysoja_033766, glysoja_033863, glysoja_033867, glysoja_033961, glysoja_034004, glysoja_034143, glysoja_034212, glysoja_034237, glysoja_034263, glysoja_034306,
glysoja_034469, glysoja_034581, glysoja_034598, glysoja_034802, glysoja_034830, glysoja_034851, glysoja_034905, glysoja_034988, glysoja_035005, glysoja_035029, glysoja_035058, glysoja_035139, glysoja_035292, glysoja_035392, glysoja_035457, glysoja_035517, glysoja_035562, glysoja_035577, glysoja_035653, glysoja_035761, glysoja_035834, glysoja_035861, glysoja_035867, glysoja_035955, glysoja_035980,
glysoja_036212, glysoja_036264, glysoja_036489, glysoja_036533, glysoja_036663, glysoja_036800, glysoja_036824, glysoja_036897, glysoja_036914, glysoja_036915, glysoja_036981, glysoja_037078, glysoja_037206, glysoja_037213, glysoja_037247, glysoja_037251, glysoja_037304, glysoja_037519, glysoja_037621, glysoja_037688, glysoja_037793, glysoja_037822, glysoja_037839, glysoja_037903, glysoja_037954,
glysoja_038017, glysoja_038097, glysoja_038284, glysoja_038308, glysoja_038518, glysoja_038722, glysoja_038748, glysoja_038760, glysoja_038891, glysoja_038903, glysoja_038932, glysoja_038940, glysoja_038990, glysoja_039159, glysoja_039234, glysoja_039260, glysoja_039448, glysoja_039555, glysoja_039739, glysoja_039887, glysoja_040000, glysoja_040129, glysoja_040204, glysoja_040380, glysoja_040381,
glysoja_040444, glysoja_040451, glysoja_040485, glysoja_040521, glysoja_040549, glysoja_040601, glysoja_040676, glysoja_040683, glysoja_040695, glysoja_040707, glysoja_040740, glysoja_040760, glysoja_040827, glysoja_040829, glysoja_040870, glysoja_040954, glysoja_041009, glysoja_041093, glysoja_041128, glysoja_041226, glysoja_041268, glysoja_041320, glysoja_041449, glysoja_041452, glysoja_041566,
glysoja_041637, glysoja_041785, glysoja_042181, glysoja_042196, glysoja_042317, glysoja_042401, glysoja_042462, glysoja_042644, glysoja_042743, glysoja_042783, glysoja_042877, glysoja_042939, glysoja_042961, glysoja_042995, glysoja_043022, glysoja_043295, glysoja_043297, glysoja_043414, glysoja_043467, glysoja_043600, glysoja_043632, glysoja_043815, glysoja_043907, glysoja_043981, glysoja_044203,
glysoja_044257, glysoja_044306, glysoja_044469, glysoja_044480, glysoja_044514, glysoja_044732, glysoja_045000, glysoja_045017, glysoja_045080, glysoja_045294, glysoja_045375, glysoja_045455, glysoja_045668, glysoja_045747, glysoja_046021, glysoja_046069, glysoja_046104, glysoja_046198, glysoja_046237, glysoja_046273, glysoja_046323, glysoja_046348, glysoja_046424, glysoja_046520, glysoja_046885,
glysoja_046886, glysoja_046955, glysoja_047031, glysoja_047048, glysoja_047079, glysoja_047081, glysoja_047084, glysoja_047115, glysoja_047129, glysoja_047272, glysoja_047318, glysoja_047336, glysoja_047337, glysoja_047679, glysoja_047778, glysoja_047953, glysoja_048242, glysoja_048394, glysoja_048519, glysoja_048560, glysoja_048666, glysoja_048752, glysoja_049055, glysoja_049176, glysoja_049359,
glysoja_049364, glysoja_049409, glysoja_049571, glysoja_049648, glysoja_049767, glysoja_049773, glysoja_049981, glysoja_050040, glysoja_050260
